Folate biosynthesis in Candidatus Arthromitus sp. SFB-rat-Yit
Subsystem of KBase model GCF_000283555.1, a genome-scale metabolic model of Candidatus Arthromitus sp. SFB-rat-Yit. It holds 4 reactions.
The model file names no subsystems; reactions are grouped by the subsystem or pathway that their identifiers have in BiGG, VMH, KEGG or MetaCyc, so a group may be only a fragment of its pathway.

1. 2-Amino-4-hydroxy-6-(erythro-1,2,3-trihydroxypropyl) dihydropteridine triphosphate phosphohydrolase (alkaline optimum), EC 3.1.3.1
   3 H2O + 7,8-Dihydroneopterin 3'-triphosphate → 3 Phosphate + 3 H+ + Dihydroneopterin  (cytosol)
   KEGG R04620

2. 2-amino-4-hydroxy-6-(D-erythro-1,2,3-trihydroxypropyl)-7,8-dihydropteridine glycolaldehyde-lyase, EC 4.1.2.25
   Dihydroneopterin → Glycolaldehyde + 6-hydroxymethyl dihydropterin  (cytosol)
   KEGG R03504

3. 2-amino-4-hydroxy-6-hydroxymethyl-7,8-dihydropteridine:4-aminobenzoate 2-amino-4-hydroxydihydropteridine-6-methenyltransferase, EC 2.5.1.15
   ABEE + 6-hydroxymethyl dihydropterin → H2O + Dihydropteroate  (cytosol)
   KEGG R03066

4. 7,8-dihydropteroate:L-glutamate ligase (ADP-forming), EC 6.3.2.12, 6.3.2.17
   ATP + L-Glutamate + Dihydropteroate → ADP + Phosphate + H+ + Dihydrofolate  (cytosol)
   KEGG R02237